MapMan bin: Chromatin organisation > chromatin structure > DNA bending
Species: Pisum sativum
Database: MapMan bin assignment (PLAZA 5.0)
Identifier: 12.1.3
Parent bin: Chromatin organisation > chromatin structure
Child terms with annotated genes: Chromatin organisation > chromatin structure > DNA bending > architectural protein (HMG-B) (14)

Chromatin organisation > chromatin structure > DNA bending > architectural protein (HMG-B) (14):
Psat4g103840, Psat0s2083g0160, Psat0s2228g0080, Psat3g107360, Psat3g096560, Psat6g240920, Psat7g192800, Psat5g011640, Psat0s2083g0240, Psat2g148160, Psat3g129760, Psat7g026240, Psat5g009560, Psat5g231880
